Organism: Pseudomonas silesiensis. Proteins placed by automatic annotation (unreviewed entries).

Sub-pathway: L-methionine from S-methyl-5-thio-alpha-D-ribose 1-phosphate
Step 1 of 6: S-methyl-5-thioribose-1-phosphate isomerase (EC 5.3.1.23). Genes: mtnA (PMA3_20960, A0A191YX79)
  5-(methylsulfanyl)-alpha-D-ribose 1-phosphate = 5-(methylsulfanyl)-D-ribulose 1-phosphate [RHEA:19989]
  5-deoxy-alpha-D-ribose 1-phosphate = 5-deoxy-D-ribulose 1-phosphate [RHEA:61296]
Step 5 of 6: acireductone dioxygenase (Ni(2+)-requiring) (EC 1.13.11.53); acireductone dioxygenase (Fe(2+)-requiring) (EC 1.13.11.54). Genes: mtnD (PMA3_07890, A0A191YQT9)
  1,2-dihydroxy-5-(methylsulfanyl)pent-1-en-3-one + O2 = 3-(methylsulfanyl)propanoate + CO + formate + 2 H(+) [RHEA:14161]
  1,2-dihydroxy-5-(methylsulfanyl)pent-1-en-3-one + O2 = 4-methylsulfanyl-2-oxobutanoate + formate + 2 H(+) [RHEA:24504]

Pathway: L-methionine biosynthesis via salvage pathway (amino-acid biosynthesis) in Pseudomonas silesiensis.
